# Glycerolipid metabolism - Caenorhabditis elegans (nematode)
KEGG pathway cel00561
Organism: Caenorhabditis elegans (nematode) (Eukaryotes > Animals > other Ecdysozoa > Nematodes)
Derived from the reference map by orthology, which does not show that the pathway is active here.
Class: Metabolism > Lipid metabolism

[Triacylglycerol biosynthesis (module M00089, complete in this genome)]
1) sn-Glycerol 3-phosphate => 1-Acyl-sn-glycerol 3-phosphate. sn-Glycerol 3-phosphate + Acyl-CoA <=> 1-Acyl-sn-glycerol 3-phosphate + CoA (R00851, EC 2.3.1.15). Catalysed by glycerol-3-phosphate O-acyltransferase 1/2: acl-6 (CELE_F08F3.2); glycerol-3-phosphate O-acyltransferase 3/4: acl-4 (CELE_F49H12.6), acl-5 (CELE_R07E3.5).
2) 1-Acyl-sn-glycerol 3-phosphate => Phosphatidate. Phosphatidate + CoA <=> 1-Acyl-sn-glycerol 3-phosphate + Acyl-CoA (R02241, EC 2.3.1.51). Catalysed by lysophosphatidate acyltransferase: acl-1 (CELE_F59F4.4), acl-2 (CELE_T06E8.1); lysocardiolipin and lysophospholipid acyltransferase: bus-18 (CELE_F55A11.5), acl-8 (CELE_T05H4.1), acl-9 (CELE_ZK40.1); lysophospholipid acyltransferase 1/2: mboa-4 (CELE_C08F8.4), mboa-3 (CELE_C54G7.2); lysophosphatidiate acyltransferase: acl-11 (CELE_F28B3.9).
3) Phosphatidate => 1,2-Diacyl-sn-glycerol. Phosphatidate + H2O <=> 1,2-Diacyl-sn-glycerol + Orthophosphate (R02239, EC 3.1.3.4). Catalysed by phospholipid phosphatase: plpp-1.3 (CELE_F13E6.5), plpp-1.1 (CELE_F53C3.13), plpp-1.2 (CELE_T28D9.3); phosphatidate phosphatase LPIN: lpin-1 (CELE_H37A05.1).
4) 1,2-Diacyl-sn-glycerol => Triacylglycerol. Triacylglycerol + CoA <=> 1,2-Diacyl-sn-glycerol + Acyl-CoA (R02251, EC 2.3.1.20). Catalysed by diacylglycerol O-acyltransferase 1: mboa-2 (CELE_H19N07.4).

[Further reactions]
  1-Acylglycerol => Glycerol. 1-Acylglycerol + H2O <=> Glycerol + Fatty acid (R01351, EC 3.1.1.23). Catalysed by abhydrolase domain-containing protein 16A: F37A4.1 (CELE_F37A4.1).
  Glycerol => sn-Glycerol 3-phosphate. ATP + Glycerol <=> ADP + sn-Glycerol 3-phosphate (R00847, EC 2.7.1.30). Catalysed by glycerol kinase: R11F4.1 (CELE_R11F4.1).
  1-Acylglycerol => 1-Acyl-sn-glycerol 3-phosphate. ATP + 1-Acylglycerol <=> ADP + 1-Acyl-sn-glycerol 3-phosphate (R02757, EC 2.7.1.94). Catalysed by acylglycerol kinase: F52C9.3 (CELE_F52C9.3).
  1-Acylglycerol => 1,2-Diacyl-sn-glycerol. Acyl-CoA + 1-Acylglycerol <=> CoA + 1,2-Diacyl-sn-glycerol (R03755, EC 2.3.1.22). Catalysed by 2-acylglycerol O-acyltransferase 2: dgtr-1 (CELE_W01A11.2); 2-acylglycerol O-acyltransferase 1: K07B1.4 (CELE_K07B1.4).
  1,2-Diacyl-sn-glycerol => Phosphatidate. ATP + 1,2-Diacyl-sn-glycerol <=> ADP + Phosphatidate (R02240, EC 2.7.1.107). Catalysed by diacylglycerol kinase (ATP): dgk-1 (CELE_C09E10.2), dgk-4 (CELE_F42A9.1), dgk-2 (CELE_F46H6.2), dgk-3 (CELE_F54G8.2), dgk-5 (CELE_K06A1.6).
  1-Acylglycerol => 1,2-Diacyl-sn-glycerol. 2,3-Dehydroacyl-CoA + 1-Acylglycerol <=> CoA + 1,2-Diacyl-sn-glycerol (R03756, EC 2.3.1.22). Catalysed by 2-acylglycerol O-acyltransferase 2: dgtr-1; 2-acylglycerol O-acyltransferase 1: K07B1.4.
  Glycerone => Glycerone phosphate. ATP + Glycerone <=> ADP + Glycerone phosphate (R01011, EC 2.7.1.29). Catalysed by triose/dihydroxyacetone kinase / FAD-AMP lyase (cyclizing): W02H5.8 (CELE_W02H5.8).
  Glycerol <=> D-Glyceraldehyde. Glycerol + NAD+ <=> D-Glyceraldehyde + NADH + H+ (R01036, EC 1.1.1.21). Catalysed by aldehyde reductase: Y39G8B.1 (CELE_Y39G8B.1).
  D-Glyceraldehyde <=> D-Glycerate. D-Glyceraldehyde + NAD+ + H2O <=> D-Glycerate + NADH + H+ (R01752, EC 1.2.1.3). Catalysed by aldehyde dehydrogenase (NAD+): alh-1 (CELE_F54D8.3), alh-2 (CELE_K04F1.15), alh-4 (CELE_T05H4.13), alh-5 (CELE_T08B1.3); aldehyde dehydrogenase family 9 member A1: alh-11 (CELE_F42G9.5), alh-12 (CELE_Y69F12A.2); aldehyde dehydrogenase family 7 member A1: alh-9 (CELE_F01F1.6).
  D-Glycerate => 2-Phospho-D-glycerate. D-Glycerate + ATP <=> 2-Phospho-D-glycerate + ADP (R08572, EC 2.7.1.165). Catalysed by glycerate 2-kinase: C13B9.2 (CELE_C13B9.2).
  Glycerol <=> D-Glyceraldehyde. Glycerol + NADP+ <=> D-Glyceraldehyde + NADPH + H+ (R01041, EC 1.1.1.21). Catalysed by aldehyde reductase: Y39G8B.1.

[Compounds on the reference map, across all species]
UDP-glucose; Acyl-CoA; sn-Glycerol 3-phosphate; D-Glucose 1-phosphate; Glycerone phosphate; Glycerol; Fatty acid; Acyl-[acyl-carrier protein]; Glycerone; 3-Phospho-D-glycerate; D-Glycerate; Phosphatidate; Triacylglycerol; D-Glyceraldehyde; 2-Phospho-D-glycerate; 1,2-Diacyl-sn-glycerol; 1-Acyl-sn-glycerol 3-phosphate; 3-Hydroxypropanal; 1-Acylglycerol; Acyl phosphate; Propane-1,3-diol; 1,2-Diacyl-3-beta-D-galactosyl-sn-glycerol; 3-D-Glucosyl-1,2-diacylglycerol; 2-Acyl-3-O-(beta-D-galactosyl)-sn-glycerol; 1,2-Diacyl-3-[3-(alpha-D-N-acetylneuraminyl)-beta-D-galactosyl]-sn-glycerol; 3-beta-D-Galactosyl-sn-glycerol; Digalactosyl-diacylglycerol; Acyl1-monogalactosyl-diacylglycerol; Diglucosyldiacylglycerol; Glycerophosphoglycoglycerolipid; Lipoteichoic acid; 1,2-Diacyl-3-alpha-D-glucosyl-sn-glycerol; alpha-Kojibiosyldiacylglycerol; UDP-6-sulfoquinovose; Sulfoquinovosyldiacylglycerol; Glycerophosphoglycoglycerolipid; Lipoteichoic acid; 1,2-Diacyl-3-O-[beta-D-galactosyl-(1->6)-beta-D-galactosyl]-sn-glycerol

[Modules complete in this genome]
  Triacylglycerol biosynthesis (M00089)

[Related pathways]
  Glycolysis / Gluconeogenesis; Fatty acid degradation; Glycerophospholipid metabolism

[References]
  Norbeck J et al. Purification and characterization of two isoenzymes of DL-glycerol-3-phosphatase from Saccharomyces cerevisiae. Identification of the corresponding GPP1 and GPP2 genes and evidence for osmotic regulation of Gpp2p expression by the osmosensing mitogen-activated protein kinase signal transduction pathway. J Biol Chem 271:13875-81 (1996) PMID:8662716
  Karlsson OP et al. Lipid dependence and basic kinetics of the purified 1,2-diacylglycerol 3-glucosyltransferase from membranes of Acholeplasma laidlawii. J Biol Chem 272:929-36 (1997) PMID:8995384
  Berg S et al. Sequence properties of the 1,2-diacylglycerol 3-glucosyltransferase from Acholeplasma laidlawii membranes. Recognition of a large group of lipid glycosyltransferases in eubacteria and archaea. J Biol Chem 276:22056-63 (2001) doi:10.1074/jbc.M102576200
